Adenosylcobalamin biosynthesis in Seonamhaeicola aphaedonensis

Class: Cofactor biosynthesis. Proteins placed by automatic annotation (unreviewed entries).

Sub-pathway: adenosylcobalamin from cob(II)yrinate a,c-diamide
Step 2 of 7: corrinoid adenosyltransferase (EC 2.5.1.17). Genes: DFQ02_104237 (A0A3D9HGJ9)
  2 cob(II)yrinate a,c diamide + reduced [electron-transfer flavoprotein] + 2 ATP = 2 adenosylcob(III)yrinate a,c-diamide + 2 triphosphate + oxidized [electron-transfer flavoprotein] + 3 H(+) [RHEA:11528]
  2 cob(II)alamin + reduced [electron-transfer flavoprotein] + 2 ATP = 2 adenosylcob(III)alamin + 2 triphosphate + oxidized [electron-transfer flavoprotein] + 3 H(+) [RHEA:28671]
